A KEGG organism pathway
Organism: Serratia plymuthica AS9 (Prokaryotes > Bacteria > Enterobacteria > Serratia)
The steps and any description are KEGG's general ones. This genome's genes are matched to them by orthology.

## Reactions
5-Fluoromuconolactone => 2-Maleylacetate. 5-Fluoromuconolactone + H2O <=> 2-Maleylacetate + Hydrofluoric acid (R08120, EC 3.1.1.45). Catalysed by carboxymethylenebutenolidase: SerAS9_0199.
4-Fluoromuconolactone => 2-Maleylacetate. 4-Fluoromuconolactone + H2O <=> 2-Maleylacetate + Hydrofluoric acid (R08121, EC 3.1.1.45). Catalysed by carboxymethylenebutenolidase: SerAS9_0199.

Name of this pathway: Fluorobenzoate degradation - Serratia plymuthica AS9
KEGG pathway srr00364
Class: Metabolism > Xenobiotics biodegradation and metabolism
